# Ciclev10013385m.g targets (part 1 of 2)

Organism: Citrus clementina
Source: PlantRegMap
Method: promoter scan with the factor's binding motif, no further support

Genes with the motif in their promoter (1669):
Ciclev10000005m.g, Ciclev10000022m.g, Ciclev10000028m.g, Ciclev10000069m.g, Ciclev10000070m.g, Ciclev10000077m.g, Ciclev10000082m.g, Ciclev10000150m.g, Ciclev10000167m.g, Ciclev10000207m.g, Ciclev10000256m.g, Ciclev10000269m.g, Ciclev10000296m.g, Ciclev10000336m.g, Ciclev10000347m.g, Ciclev10000358m.g, Ciclev10000382m.g, Ciclev10000392m.g, Ciclev10000425m.g, Ciclev10000433m.g, Ciclev10000461m.g, Ciclev10000481m.g, Ciclev10000513m.g, Ciclev10000528m.g, Ciclev10000532m.g,
Ciclev10000534m.g, Ciclev10000537m.g, Ciclev10000559m.g, Ciclev10000597m.g, Ciclev10000608m.g, Ciclev10000649m.g, Ciclev10000651m.g, Ciclev10000658m.g, Ciclev10000689m.g, Ciclev10000707m.g, Ciclev10000722m.g, Ciclev10000762m.g, Ciclev10000815m.g, Ciclev10000821m.g, Ciclev10000826m.g, Ciclev10000845m.g, Ciclev10000847m.g, Ciclev10000876m.g, Ciclev10000917m.g, Ciclev10000964m.g, Ciclev10001017m.g, Ciclev10001022m.g, Ciclev10001030m.g, Ciclev10001047m.g, Ciclev10001048m.g,
Ciclev10001055m.g, Ciclev10001077m.g, Ciclev10001079m.g, Ciclev10001103m.g, Ciclev10001105m.g, Ciclev10001108m.g, Ciclev10001125m.g, Ciclev10001140m.g, Ciclev10001159m.g, Ciclev10001178m.g, Ciclev10001187m.g, Ciclev10001191m.g, Ciclev10001220m.g, Ciclev10001231m.g, Ciclev10001308m.g, Ciclev10001334m.g, Ciclev10001341m.g, Ciclev10001382m.g, Ciclev10001416m.g, Ciclev10001420m.g, Ciclev10001424m.g, Ciclev10001476m.g, Ciclev10001495m.g, Ciclev10001510m.g, Ciclev10001527m.g,
Ciclev10001564m.g, Ciclev10001580m.g, Ciclev10001583m.g, Ciclev10001591m.g, Ciclev10001615m.g, Ciclev10001625m.g, Ciclev10001638m.g, Ciclev10001705m.g, Ciclev10001715m.g, Ciclev10001718m.g, Ciclev10001719m.g, Ciclev10001720m.g, Ciclev10001723m.g, Ciclev10001733m.g, Ciclev10001739m.g, Ciclev10001743m.g, Ciclev10001756m.g, Ciclev10001757m.g, Ciclev10001792m.g, Ciclev10001810m.g, Ciclev10001832m.g, Ciclev10001888m.g, Ciclev10001901m.g, Ciclev10001927m.g, Ciclev10001956m.g,
Ciclev10001976m.g, Ciclev10002007m.g, Ciclev10002047m.g, Ciclev10002059m.g, Ciclev10002089m.g, Ciclev10002099m.g, Ciclev10002101m.g, Ciclev10002106m.g, Ciclev10002147m.g, Ciclev10002160m.g, Ciclev10002178m.g, Ciclev10002179m.g, Ciclev10002204m.g, Ciclev10002211m.g, Ciclev10002216m.g, Ciclev10002228m.g, Ciclev10002272m.g, Ciclev10002349m.g, Ciclev10002383m.g, Ciclev10002412m.g, Ciclev10002475m.g, Ciclev10002505m.g, Ciclev10002531m.g, Ciclev10002605m.g, Ciclev10002644m.g,
Ciclev10002668m.g, Ciclev10002691m.g, Ciclev10002693m.g, Ciclev10002698m.g, Ciclev10002702m.g, Ciclev10002737m.g, Ciclev10002743m.g, Ciclev10002747m.g, Ciclev10002749m.g, Ciclev10002758m.g, Ciclev10002782m.g, Ciclev10002793m.g, Ciclev10002824m.g, Ciclev10002830m.g, Ciclev10002843m.g, Ciclev10002848m.g, Ciclev10002888m.g, Ciclev10002910m.g, Ciclev10002925m.g, Ciclev10002994m.g, Ciclev10003023m.g, Ciclev10003036m.g, Ciclev10003057m.g, Ciclev10003078m.g, Ciclev10003092m.g,
Ciclev10003148m.g, Ciclev10003157m.g, Ciclev10003184m.g, Ciclev10003191m.g, Ciclev10003197m.g, Ciclev10003286m.g, Ciclev10003319m.g, Ciclev10003336m.g, Ciclev10003356m.g, Ciclev10003398m.g, Ciclev10003400m.g, Ciclev10003407m.g, Ciclev10003421m.g, Ciclev10003431m.g, Ciclev10003459m.g, Ciclev10003506m.g, Ciclev10003527m.g, Ciclev10003538m.g, Ciclev10003643m.g, Ciclev10003690m.g, Ciclev10003698m.g, Ciclev10003699m.g, Ciclev10003771m.g, Ciclev10003773m.g, Ciclev10003774m.g,
Ciclev10003791m.g, Ciclev10003814m.g, Ciclev10003885m.g, Ciclev10003920m.g, Ciclev10003928m.g, Ciclev10003999m.g, Ciclev10004064m.g, Ciclev10004066m.g, Ciclev10004080m.g, Ciclev10004136m.g, Ciclev10004154m.g, Ciclev10004179m.g, Ciclev10004207m.g, Ciclev10004217m.g, Ciclev10004221m.g, Ciclev10004230m.g, Ciclev10004234m.g, Ciclev10004265m.g, Ciclev10004283m.g, Ciclev10004290m.g, Ciclev10004301m.g, Ciclev10004330m.g, Ciclev10004351m.g, Ciclev10004372m.g, Ciclev10004384m.g,
Ciclev10004407m.g, Ciclev10004428m.g, Ciclev10004431m.g, Ciclev10004463m.g, Ciclev10004467m.g, Ciclev10004468m.g, Ciclev10004478m.g, Ciclev10004499m.g, Ciclev10004521m.g, Ciclev10004554m.g, Ciclev10004558m.g, Ciclev10004576m.g, Ciclev10004590m.g, Ciclev10004597m.g, Ciclev10004606m.g, Ciclev10004618m.g, Ciclev10004620m.g, Ciclev10004629m.g, Ciclev10004630m.g, Ciclev10004685m.g, Ciclev10004689m.g, Ciclev10004729m.g, Ciclev10004753m.g, Ciclev10004760m.g, Ciclev10004762m.g,
Ciclev10004767m.g, Ciclev10004779m.g, Ciclev10004783m.g, Ciclev10004788m.g, Ciclev10004794m.g, Ciclev10004809m.g, Ciclev10004813m.g, Ciclev10004835m.g, Ciclev10004848m.g, Ciclev10004849m.g, Ciclev10004870m.g, Ciclev10004875m.g, Ciclev10004899m.g, Ciclev10004924m.g, Ciclev10004931m.g, Ciclev10004937m.g, Ciclev10004945m.g, Ciclev10004955m.g, Ciclev10004965m.g, Ciclev10004980m.g, Ciclev10004981m.g, Ciclev10004987m.g, Ciclev10005003m.g, Ciclev10005020m.g, Ciclev10005038m.g,
Ciclev10005042m.g, Ciclev10005068m.g, Ciclev10005100m.g, Ciclev10005110m.g, Ciclev10005127m.g, Ciclev10005128m.g, Ciclev10005133m.g, Ciclev10005151m.g, Ciclev10005194m.g, Ciclev10005197m.g, Ciclev10005200m.g, Ciclev10005203m.g, Ciclev10005243m.g, Ciclev10005299m.g, Ciclev10005326m.g, Ciclev10005328m.g, Ciclev10005334m.g, Ciclev10005338m.g, Ciclev10005342m.g, Ciclev10005353m.g, Ciclev10005364m.g, Ciclev10005403m.g, Ciclev10005406m.g, Ciclev10005411m.g, Ciclev10005425m.g,
Ciclev10005436m.g, Ciclev10005483m.g, Ciclev10005512m.g, Ciclev10005527m.g, Ciclev10005543m.g, Ciclev10005563m.g, Ciclev10005574m.g, Ciclev10005618m.g, Ciclev10005624m.g, Ciclev10005645m.g, Ciclev10005680m.g, Ciclev10005686m.g, Ciclev10005720m.g, Ciclev10005751m.g, Ciclev10005764m.g, Ciclev10005766m.g, Ciclev10005768m.g, Ciclev10005781m.g, Ciclev10005789m.g, Ciclev10005795m.g, Ciclev10005800m.g, Ciclev10005889m.g, Ciclev10005941m.g, Ciclev10005974m.g, Ciclev10006014m.g,
Ciclev10006055m.g, Ciclev10006104m.g, Ciclev10006119m.g, Ciclev10006162m.g, Ciclev10006168m.g, Ciclev10006210m.g, Ciclev10006227m.g, Ciclev10006308m.g, Ciclev10006327m.g, Ciclev10006336m.g, Ciclev10006339m.g, Ciclev10006368m.g, Ciclev10006383m.g, Ciclev10006426m.g, Ciclev10006472m.g, Ciclev10006545m.g, Ciclev10006610m.g, Ciclev10006648m.g, Ciclev10006764m.g, Ciclev10006790m.g, Ciclev10006853m.g, Ciclev10006893m.g, Ciclev10006896m.g, Ciclev10006917m.g, Ciclev10006968m.g,
Ciclev10006996m.g, Ciclev10007029m.g, Ciclev10007031m.g, Ciclev10007068m.g, Ciclev10007080m.g, Ciclev10007151m.g, Ciclev10007174m.g, Ciclev10007195m.g, Ciclev10007196m.g, Ciclev10007235m.g, Ciclev10007236m.g, Ciclev10007245m.g, Ciclev10007247m.g, Ciclev10007250m.g, Ciclev10007252m.g, Ciclev10007256m.g, Ciclev10007260m.g, Ciclev10007290m.g, Ciclev10007301m.g, Ciclev10007309m.g, Ciclev10007315m.g, Ciclev10007326m.g, Ciclev10007357m.g, Ciclev10007403m.g, Ciclev10007495m.g,
Ciclev10007508m.g, Ciclev10007513m.g, Ciclev10007516m.g, Ciclev10007518m.g, Ciclev10007519m.g, Ciclev10007529m.g, Ciclev10007546m.g, Ciclev10007588m.g, Ciclev10007591m.g, Ciclev10007633m.g, Ciclev10007656m.g, Ciclev10007707m.g, Ciclev10007723m.g, Ciclev10007725m.g, Ciclev10007737m.g, Ciclev10007750m.g, Ciclev10007752m.g, Ciclev10007795m.g, Ciclev10007855m.g, Ciclev10007906m.g, Ciclev10007933m.g, Ciclev10007935m.g, Ciclev10007957m.g, Ciclev10007969m.g, Ciclev10007972m.g,
Ciclev10008001m.g, Ciclev10008014m.g, Ciclev10008027m.g, Ciclev10008039m.g, Ciclev10008084m.g, Ciclev10008116m.g, Ciclev10008120m.g, Ciclev10008131m.g, Ciclev10008145m.g, Ciclev10008155m.g, Ciclev10008176m.g, Ciclev10008197m.g, Ciclev10008199m.g, Ciclev10008200m.g, Ciclev10008240m.g, Ciclev10008249m.g, Ciclev10008257m.g, Ciclev10008260m.g, Ciclev10008287m.g, Ciclev10008289m.g, Ciclev10008343m.g, Ciclev10008346m.g, Ciclev10008366m.g, Ciclev10008410m.g, Ciclev10008440m.g,
Ciclev10008500m.g, Ciclev10008503m.g, Ciclev10008509m.g, Ciclev10008531m.g, Ciclev10008560m.g, Ciclev10008570m.g, Ciclev10008615m.g, Ciclev10008617m.g, Ciclev10008642m.g, Ciclev10008644m.g, Ciclev10008721m.g, Ciclev10008729m.g, Ciclev10008736m.g, Ciclev10008748m.g, Ciclev10008765m.g, Ciclev10008781m.g, Ciclev10008812m.g, Ciclev10008821m.g, Ciclev10008839m.g, Ciclev10008844m.g, Ciclev10008867m.g, Ciclev10008892m.g, Ciclev10008927m.g, Ciclev10008953m.g, Ciclev10008955m.g,
Ciclev10008958m.g, Ciclev10008969m.g, Ciclev10009007m.g, Ciclev10009010m.g, Ciclev10009013m.g, Ciclev10009016m.g, Ciclev10009025m.g, Ciclev10009028m.g, Ciclev10009083m.g, Ciclev10009092m.g, Ciclev10009163m.g, Ciclev10009205m.g, Ciclev10009213m.g, Ciclev10009229m.g, Ciclev10009264m.g, Ciclev10009303m.g, Ciclev10009314m.g, Ciclev10009324m.g, Ciclev10009328m.g, Ciclev10009377m.g, Ciclev10009387m.g, Ciclev10009412m.g, Ciclev10009484m.g, Ciclev10009486m.g, Ciclev10009493m.g,
Ciclev10009509m.g, Ciclev10009511m.g, Ciclev10009512m.g, Ciclev10009534m.g, Ciclev10009540m.g, Ciclev10009544m.g, Ciclev10009608m.g, Ciclev10009610m.g, Ciclev10009622m.g, Ciclev10009657m.g, Ciclev10009697m.g, Ciclev10009758m.g, Ciclev10009800m.g, Ciclev10009804m.g, Ciclev10009806m.g, Ciclev10009811m.g, Ciclev10009812m.g, Ciclev10009815m.g, Ciclev10009827m.g, Ciclev10009854m.g, Ciclev10009900m.g, Ciclev10009911m.g, Ciclev10009912m.g, Ciclev10009914m.g, Ciclev10009956m.g,
Ciclev10009990m.g, Ciclev10009996m.g, Ciclev10009999m.g, Ciclev10010038m.g, Ciclev10010045m.g, Ciclev10010071m.g, Ciclev10010078m.g, Ciclev10010121m.g, Ciclev10010184m.g, Ciclev10010214m.g, Ciclev10010231m.g, Ciclev10010269m.g, Ciclev10010290m.g, Ciclev10010348m.g, Ciclev10010371m.g, Ciclev10010391m.g, Ciclev10010410m.g, Ciclev10010418m.g, Ciclev10010433m.g, Ciclev10010438m.g, Ciclev10010449m.g, Ciclev10010480m.g, Ciclev10010493m.g, Ciclev10010524m.g, Ciclev10010543m.g,
Ciclev10010560m.g, Ciclev10010624m.g, Ciclev10010632m.g, Ciclev10010696m.g, Ciclev10010716m.g, Ciclev10010744m.g, Ciclev10010768m.g, Ciclev10010780m.g, Ciclev10010786m.g, Ciclev10010825m.g, Ciclev10010943m.g, Ciclev10010946m.g, Ciclev10010975m.g, Ciclev10010985m.g, Ciclev10010991m.g, Ciclev10011033m.g, Ciclev10011054m.g, Ciclev10011081m.g, Ciclev10011105m.g, Ciclev10011108m.g, Ciclev10011110m.g, Ciclev10011111m.g, Ciclev10011126m.g, Ciclev10011129m.g, Ciclev10011141m.g,
Ciclev10011151m.g, Ciclev10011186m.g, Ciclev10011203m.g, Ciclev10011229m.g, Ciclev10011246m.g, Ciclev10011254m.g, Ciclev10011271m.g, Ciclev10011278m.g, Ciclev10011283m.g, Ciclev10011306m.g, Ciclev10011312m.g, Ciclev10011364m.g, Ciclev10011366m.g, Ciclev10011464m.g, Ciclev10011481m.g, Ciclev10011483m.g, Ciclev10011495m.g, Ciclev10011514m.g, Ciclev10011515m.g, Ciclev10011554m.g, Ciclev10011597m.g, Ciclev10011611m.g, Ciclev10011631m.g, Ciclev10011642m.g, Ciclev10011666m.g,
Ciclev10011672m.g, Ciclev10011674m.g, Ciclev10011694m.g, Ciclev10011741m.g, Ciclev10011760m.g, Ciclev10011764m.g, Ciclev10011774m.g, Ciclev10011783m.g, Ciclev10011790m.g, Ciclev10011883m.g, Ciclev10011887m.g, Ciclev10011921m.g, Ciclev10011923m.g, Ciclev10011927m.g, Ciclev10011937m.g, Ciclev10011946m.g, Ciclev10011970m.g, Ciclev10011976m.g, Ciclev10011998m.g, Ciclev10012013m.g, Ciclev10012021m.g, Ciclev10012022m.g, Ciclev10012076m.g, Ciclev10012086m.g, Ciclev10012094m.g,
Ciclev10012109m.g, Ciclev10012164m.g, Ciclev10012189m.g, Ciclev10012243m.g, Ciclev10012248m.g, Ciclev10012289m.g, Ciclev10012365m.g, Ciclev10012378m.g, Ciclev10012408m.g, Ciclev10012434m.g, Ciclev10012439m.g, Ciclev10012473m.g, Ciclev10012493m.g, Ciclev10012501m.g, Ciclev10012502m.g, Ciclev10012507m.g, Ciclev10012515m.g, Ciclev10012544m.g, Ciclev10012548m.g, Ciclev10012552m.g, Ciclev10012553m.g, Ciclev10012574m.g, Ciclev10012575m.g, Ciclev10012618m.g, Ciclev10012623m.g,
Ciclev10012632m.g, Ciclev10012644m.g, Ciclev10012646m.g, Ciclev10012656m.g, Ciclev10012675m.g, Ciclev10012695m.g, Ciclev10012754m.g, Ciclev10012800m.g, Ciclev10012818m.g, Ciclev10012837m.g, Ciclev10012862m.g, Ciclev10012868m.g, Ciclev10012880m.g, Ciclev10012893m.g, Ciclev10012900m.g, Ciclev10012955m.g, Ciclev10012971m.g, Ciclev10012995m.g, Ciclev10013017m.g, Ciclev10013026m.g, Ciclev10013038m.g, Ciclev10013048m.g, Ciclev10013062m.g, Ciclev10013073m.g, Ciclev10013074m.g,
Ciclev10013092m.g, Ciclev10013102m.g, Ciclev10013107m.g, Ciclev10013112m.g, Ciclev10013137m.g, Ciclev10013140m.g, Ciclev10013206m.g, Ciclev10013212m.g, Ciclev10013249m.g, Ciclev10013277m.g, Ciclev10013286m.g, Ciclev10013312m.g, Ciclev10013344m.g, Ciclev10013382m.g, Ciclev10013403m.g, Ciclev10013408m.g, Ciclev10013572m.g, Ciclev10013616m.g, Ciclev10013634m.g, Ciclev10013673m.g, Ciclev10013682m.g, Ciclev10013683m.g, Ciclev10013710m.g, Ciclev10013737m.g, Ciclev10013759m.g,
Ciclev10013766m.g, Ciclev10013769m.g, Ciclev10013775m.g, Ciclev10013788m.g, Ciclev10013792m.g, Ciclev10013809m.g, Ciclev10013814m.g, Ciclev10013817m.g, Ciclev10013848m.g, Ciclev10013897m.g, Ciclev10013909m.g, Ciclev10013937m.g, Ciclev10013959m.g, Ciclev10014010m.g, Ciclev10014025m.g, Ciclev10014057m.g, Ciclev10014065m.g, Ciclev10014177m.g, Ciclev10014232m.g, Ciclev10014248m.g, Ciclev10014251m.g, Ciclev10014254m.g, Ciclev10014270m.g, Ciclev10014283m.g, Ciclev10014295m.g,
Ciclev10014314m.g, Ciclev10014383m.g, Ciclev10014388m.g, Ciclev10014390m.g, Ciclev10014400m.g, Ciclev10014403m.g, Ciclev10014409m.g, Ciclev10014413m.g, Ciclev10014418m.g, Ciclev10014421m.g, Ciclev10014429m.g, Ciclev10014434m.g, Ciclev10014441m.g, Ciclev10014497m.g, Ciclev10014507m.g, Ciclev10014533m.g, Ciclev10014534m.g, Ciclev10014551m.g, Ciclev10014617m.g, Ciclev10014624m.g, Ciclev10014699m.g, Ciclev10014701m.g, Ciclev10014710m.g, Ciclev10014716m.g, Ciclev10014718m.g,
Ciclev10014735m.g, Ciclev10014736m.g, Ciclev10014741m.g, Ciclev10014755m.g, Ciclev10014760m.g, Ciclev10014770m.g, Ciclev10014775m.g, Ciclev10014777m.g, Ciclev10014802m.g, Ciclev10014817m.g, Ciclev10014844m.g, Ciclev10014845m.g, Ciclev10014853m.g, Ciclev10014854m.g, Ciclev10014860m.g, Ciclev10014865m.g, Ciclev10014934m.g, Ciclev10014941m.g, Ciclev10014943m.g, Ciclev10014969m.g, Ciclev10014973m.g, Ciclev10014980m.g, Ciclev10014998m.g, Ciclev10015039m.g, Ciclev10015059m.g,
Ciclev10015070m.g, Ciclev10015086m.g, Ciclev10015104m.g, Ciclev10015110m.g, Ciclev10015115m.g, Ciclev10015120m.g, Ciclev10015131m.g, Ciclev10015155m.g, Ciclev10015157m.g, Ciclev10015162m.g, Ciclev10015189m.g, Ciclev10015195m.g, Ciclev10015211m.g, Ciclev10015243m.g, Ciclev10015251m.g, Ciclev10015254m.g, Ciclev10015321m.g, Ciclev10015323m.g, Ciclev10015327m.g, Ciclev10015353m.g, Ciclev10015367m.g, Ciclev10015391m.g, Ciclev10015392m.g, Ciclev10015407m.g, Ciclev10015418m.g,
Ciclev10015442m.g, Ciclev10015457m.g, Ciclev10015465m.g, Ciclev10015483m.g, Ciclev10015496m.g, Ciclev10015508m.g, Ciclev10015592m.g, Ciclev10015613m.g, Ciclev10015622m.g, Ciclev10015656m.g, Ciclev10015675m.g, Ciclev10015695m.g, Ciclev10015734m.g, Ciclev10015739m.g, Ciclev10015746m.g, Ciclev10015760m.g, Ciclev10015832m.g, Ciclev10015833m.g, Ciclev10015853m.g, Ciclev10015873m.g, Ciclev10015919m.g, Ciclev10015934m.g, Ciclev10015955m.g, Ciclev10015967m.g, Ciclev10016002m.g,
Ciclev10016031m.g, Ciclev10016037m.g, Ciclev10016092m.g, Ciclev10016094m.g, Ciclev10016098m.g, Ciclev10016107m.g, Ciclev10016129m.g, Ciclev10016130m.g, Ciclev10016133m.g, Ciclev10016134m.g, Ciclev10016158m.g, Ciclev10016224m.g, Ciclev10016236m.g, Ciclev10016237m.g, Ciclev10016239m.g, Ciclev10016256m.g, Ciclev10016259m.g, Ciclev10016276m.g, Ciclev10016280m.g, Ciclev10016303m.g, Ciclev10016328m.g, Ciclev10016350m.g, Ciclev10016356m.g, Ciclev10016373m.g, Ciclev10016384m.g,
Ciclev10016413m.g, Ciclev10016461m.g, Ciclev10016469m.g, Ciclev10016477m.g, Ciclev10016481m.g, Ciclev10016516m.g, Ciclev10016550m.g, Ciclev10016556m.g, Ciclev10016569m.g, Ciclev10016575m.g, Ciclev10016580m.g, Ciclev10016585m.g, Ciclev10016632m.g, Ciclev10016662m.g, Ciclev10016666m.g, Ciclev10016691m.g, Ciclev10016692m.g, Ciclev10016771m.g, Ciclev10016832m.g, Ciclev10016857m.g, Ciclev10016858m.g, Ciclev10016883m.g, Ciclev10016917m.g, Ciclev10016927m.g, Ciclev10016958m.g,
Ciclev10016971m.g, Ciclev10016973m.g, Ciclev10016976m.g, Ciclev10016979m.g, Ciclev10016982m.g, Ciclev10017011m.g, Ciclev10017075m.g, Ciclev10017084m.g, Ciclev10017094m.g, Ciclev10017101m.g, Ciclev10017105m.g, Ciclev10017106m.g, Ciclev10017115m.g, Ciclev10017139m.g, Ciclev10017179m.g, Ciclev10017209m.g, Ciclev10017228m.g, Ciclev10017232m.g, Ciclev10017247m.g, Ciclev10017258m.g, Ciclev10017302m.g, Ciclev10017308m.g, Ciclev10017323m.g, Ciclev10017329m.g, Ciclev10017390m.g
